Exopolysaccharide biosynthesis - Planococcus kocurii
KEGG pathway pku00543
Organism: Planococcus kocurii (Prokaryotes > Bacteria > Bacilli > Planococcus)
Derived from the reference map by orthology, which does not show that the pathway is active here.
Class: Metabolism > Glycan biosynthesis and metabolism

## Genes
- AUO94_04445: glycosyltransferase WbuB [K03208]
- AUO94_04895: UDP-phosphate N-acetylglucosaminyl 1-phosphate transferase [K02851; EC 2.7.8.33, 2.7.8.35]
- AUO94_03955: acetyltransferase [K19294]
- AUO94_08610: acyltransferase [K19294]
- AUO94_07325: poly-beta-1,6 N-acetyl-D-glucosamine synthase [K11936; EC 2.4.1.-]
- AUO94_16565: serine acetyltransferase [K00640; EC 2.3.1.30]
